A KEGG organism pathway
Organism: Yersinia enterocolitica FORC_002 (Prokaryotes > Bacteria > Enterobacteria > Yersinia)
The steps and any description are KEGG's general ones. This genome's genes are matched to them by orthology.

Reaction sequence 1:
Step 1: Pyruvate => (S)-2-Acetolactate. (S)-2-Acetolactate + CO2 <=> 2 Pyruvate (R00226, EC 2.2.1.6). Catalysed by acetolactate synthase I/II/III large subunit: FORC2_0179, FORC2_2081, FORC2_3438, FORC2_3951; acetolactate synthase I/III small subunit: FORC2_2082, FORC2_3437; acetolactate synthase II small subunit: FORC2_3950.
Step 2: (S)-2-Acetolactate <=> 3-Hydroxy-3-methyl-2-oxobutanoic acid (R05071, EC 1.1.1.86). Catalysed by ketol-acid reductoisomerase: FORC2_3944.
Step 3: 3-Hydroxy-3-methyl-2-oxobutanoic acid <=> (R)-2,3-Dihydroxy-3-methylbutanoate. (R)-2,3-Dihydroxy-3-methylbutanoate + NADP+ <=> 3-Hydroxy-3-methyl-2-oxobutanoic acid + NADPH + H+ (R04440, EC 1.1.1.86). Catalysed by ketol-acid reductoisomerase: FORC2_3944.
* Alternative to steps 2-3: (S)-2-Acetolactate => (R)-2,3-Dihydroxy-3-methylbutanoate. (R)-2,3-Dihydroxy-3-methylbutanoate + NADP+ <=> (S)-2-Acetolactate + NADPH + H+ (R04439, EC 1.1.1.86). Catalysed by ketol-acid reductoisomerase: FORC2_3944.
Step 4: (R)-2,3-Dihydroxy-3-methylbutanoate => 3-Methyl-2-oxobutanoic acid. (R)-2,3-Dihydroxy-3-methylbutanoate <=> 3-Methyl-2-oxobutanoic acid + H2O (R04441, EC 4.2.1.9). Catalysed by dihydroxy-acid dehydratase: FORC2_3948.
Step 5: 3-Methyl-2-oxobutanoic acid => L-Valine. L-Valine + 2-Oxoglutarate <=> 3-Methyl-2-oxobutanoic acid + L-Glutamate (R01214, EC 2.6.1.42). Catalysed by branched-chain amino acid aminotransferase: FORC2_3949.
Step 6: New starting compound: 2-Oxobutanoate => (S)-2-Aceto-2-hydroxybutanoate. Pyruvate + 2-Oxobutanoate <=> (S)-2-Aceto-2-hydroxybutanoate + CO2 (R08648, EC 2.2.1.6). Catalysed by acetolactate synthase I/II/III large subunit: FORC2_0179, FORC2_2081, FORC2_3438, FORC2_3951; acetolactate synthase I/III small subunit: FORC2_2082, FORC2_3437; acetolactate synthase II small subunit: FORC2_3950.
Step 7: (S)-2-Aceto-2-hydroxybutanoate <=> (R)-3-Hydroxy-3-methyl-2-oxopentanoate (R05069, EC 1.1.1.86). Catalysed by ketol-acid reductoisomerase: FORC2_3944.
Step 8: (R)-3-Hydroxy-3-methyl-2-oxopentanoate <=> (R)-2,3-Dihydroxy-3-methylpentanoate. (R)-2,3-Dihydroxy-3-methylpentanoate + NADP+ <=> (R)-3-Hydroxy-3-methyl-2-oxopentanoate + NADPH + H+ (R05068, EC 1.1.1.86). Catalysed by ketol-acid reductoisomerase: FORC2_3944.
Step 9: (R)-2,3-Dihydroxy-3-methylpentanoate => (S)-3-Methyl-2-oxopentanoic acid. (R)-2,3-Dihydroxy-3-methylpentanoate <=> (S)-3-Methyl-2-oxopentanoic acid + H2O (R05070, EC 4.2.1.9). Catalysed by dihydroxy-acid dehydratase: FORC2_3948.
Step 10: (S)-3-Methyl-2-oxopentanoic acid => L-Isoleucine. L-Isoleucine + 2-Oxoglutarate <=> (S)-3-Methyl-2-oxopentanoic acid + L-Glutamate (R02199, EC 2.6.1.42). Catalysed by branched-chain amino acid aminotransferase: FORC2_3949.

Reaction sequence 2:
Step 1: 3-Methyl-2-oxobutanoic acid + Acetyl-CoA => alpha-Isopropylmalate. alpha-Isopropylmalate + CoA <=> Acetyl-CoA + 3-Methyl-2-oxobutanoic acid + H2O (R01213, EC 2.3.3.13). Catalysed by 2-isopropylmalate synthase: FORC2_3441.
Step 2: alpha-Isopropylmalate <=> (2R,3S)-3-Isopropylmalate. alpha-Isopropylmalate <=> 2-Isopropylmaleate + H2O (R03968, EC 4.2.1.33). Catalysed by 3-isopropylmalate/(R)-2-methylmalate dehydratase large subunit: FORC2_3443; 3-isopropylmalate/(R)-2-methylmalate dehydratase small subunit: FORC2_3444. Then: (2R,3S)-3-Isopropylmalate <=> 2-Isopropylmaleate + H2O (R04001, EC 4.2.1.33). Catalysed by 3-isopropylmalate/(R)-2-methylmalate dehydratase large subunit: FORC2_3443; 3-isopropylmalate/(R)-2-methylmalate dehydratase small subunit: FORC2_3444.
Step 3: (2R,3S)-3-Isopropylmalate => 4-Methyl-2-oxopentanoate. (2R,3S)-3-Isopropylmalate + NAD+ <=> (2S)-2-Isopropyl-3-oxosuccinate + NADH + H+ (R04426, EC 1.1.1.85). Catalysed by 3-isopropylmalate dehydrogenase: FORC2_3442. Then: 4-Methyl-2-oxopentanoate + CO2 <=> (2S)-2-Isopropyl-3-oxosuccinate (R01652). Non-enzymatic.

Reaction sequence 3 (genes listed for only part of it):
Step 1: Pyruvate => (R)-2-Methylmalate. Reaction R07399. No gene is listed for this step.
Step 2: (R)-2-Methylmalate => 2-Methylmaleate. (R)-2-Methylmalate <=> 2-Methylmaleate + H2O (R03896, EC 4.2.1.35). Catalysed by 3-isopropylmalate/(R)-2-methylmalate dehydratase large subunit: FORC2_3443; 3-isopropylmalate/(R)-2-methylmalate dehydratase small subunit: FORC2_3444.
Step 3: 2-Methylmaleate => D-erythro-3-Methylmalate. 2-Methylmaleate + H2O <=> D-erythro-3-Methylmalate (R03898, EC 4.2.1.35). Catalysed by 3-isopropylmalate/(R)-2-methylmalate dehydratase large subunit: FORC2_3443; 3-isopropylmalate/(R)-2-methylmalate dehydratase small subunit: FORC2_3444.
Step 4: D-erythro-3-Methylmalate => 2-Oxobutanoate. 2-Oxobutanoate + CO2 + NADH + H+ <=> D-erythro-3-Methylmalate + NAD+ (R00994, EC 1.1.1.85). Catalysed by 3-isopropylmalate dehydrogenase: FORC2_3442.

Further reactions:
* L-Threonine => 2-Oxobutanoate. L-Threonine <=> 2-Oxobutanoate + Ammonia (R00996, EC 4.3.1.19). Catalysed by threonine dehydratase: FORC2_0008, FORC2_3743, FORC2_3947.
* 3-Methyl-2-oxobutanoic acid <=> L-Valine. L-Valine + Pyruvate <=> 3-Methyl-2-oxobutanoic acid + L-Alanine (R01215, EC 2.6.1.66). Catalysed by valine--pyruvate aminotransferase: FORC2_0014; alanine-synthesizing transaminase: FORC2_1388.
* L-Leucine <=> 4-Methyl-2-oxopentanoate. L-Leucine + 2-Oxoglutarate <=> 4-Methyl-2-oxopentanoate + L-Glutamate (R01090, EC 2.6.1.42). Catalysed by branched-chain amino acid aminotransferase: FORC2_3949.

Compounds on the reference map, across all species:
Pyruvate; Acetyl-CoA; 2-Oxobutanoate; L-Leucine; 3-Methyl-2-oxobutanoic acid; L-Valine; L-Threonine; 4-Methyl-2-oxopentanoate; L-Isoleucine; (S)-3-Methyl-2-oxopentanoic acid; 2-Methylmaleate; alpha-Isopropylmalate; (R)-2-Methylmalate; 2-Isopropylmaleate; 3-Hydroxy-3-methyl-2-oxobutanoic acid; (2S)-2-Isopropyl-3-oxosuccinate; (R)-2,3-Dihydroxy-3-methylbutanoate; (2R,3S)-3-Isopropylmalate; (S)-2-Aceto-2-hydroxybutanoate; (R)-2,3-Dihydroxy-3-methylpentanoate; (S)-2-Acetolactate; D-erythro-3-Methylmalate; (R)-3-Hydroxy-3-methyl-2-oxopentanoate

The pathway described above: Valine, leucine and isoleucine biosynthesis - Yersinia enterocolitica FORC_002
KEGG pathway yef00290
Class: Metabolism > Amino acid metabolism

Modules complete in this genome:
* Valine/isoleucine biosynthesis, pyruvate => valine / 2-oxobutanoate => isoleucine (M00019)
* Isoleucine biosynthesis, threonine => 2-oxobutanoate => isoleucine (M00570)
* Leucine biosynthesis, 2-oxoisovalerate => 2-oxoisocaproate (M00432)

Related pathways:
* Glycine, serine and threonine metabolism; Valine, leucine and isoleucine degradation; Pyruvate metabolism
